Triacylglycerol biosynthesis in Nocardioides glacieisoli

Class: Glycerolipid metabolism. Proteins placed by automatic annotation (unreviewed entries).

Member: diacylglycerol O-acyltransferase (EC 2.3.1.20). Genes: EUA06_21720 (A0A4Q2RL51), EUA06_17125 (A0A4Q2RNJ2), EUA06_06175 (A0A4Q2RTW4)
  an acyl-CoA + a 1,2-diacyl-sn-glycerol = a triacyl-sn-glycerol + CoA [RHEA:10868]
